A KEGG organism pathway
Organism: Flammeovirga kamogawensis (Prokaryotes > Bacteria > Bacteroidota > Flammeovirga)
The steps and any description are KEGG's general ones. This genome's genes are matched to them by orthology.

## Genes
- secA (KM029_13480): preprotein translocase subunit SecA [K03070; EC 7.4.2.8]
- secE (KM029_14990): preprotein translocase subunit SecE [K03073]
- secG (KM029_01415): preprotein translocase subunit SecG [K03075]
- secY (KM029_10435): preprotein translocase subunit SecY [K03076]
- ffh (KM029_03305): signal recognition particle protein [K03106; EC 3.6.5.4]
- ftsY (KM029_12160): fused signal recognition particle receptor [K03110]
- tatC (KM029_17055): sec-independent protein translocase protein TatC [K03118]
- yajC (KM029_12505): preprotein translocase subunit YajC [K03210]
- yidC (KM029_01090): YidC/Oxa1 family membrane protein insertase [K03217]
- secDF (KM029_17455): SecD/SecF fusion protein [K12257]
- KM029_03505: TolC family protein [K12340]
- KM029_05240: TolC family protein [K12340]
- KM029_13155: TolC family protein [K12340]
- KM029_21965: TolC family protein [K12340]
- KM029_22250: TolC family protein [K12340]

The pathway described above: Bacterial secretion system - Flammeovirga kamogawensis
KEGG pathway fka03070
Class: Environmental Information Processing > Membrane transport
